Polyketide sugar unit biosynthesis - Pseudoduganella umbonata
KEGG pathway mum00523
Organism: Pseudoduganella umbonata (Prokaryotes > Bacteria > Betaproteobacteria > Pseudoduganella)
The steps and any description are KEGG's general ones. This genome's genes are matched to them by orthology.
Class: Metabolism > Metabolism of terpenoids and polyketides

dTDP-L-Rha biosynthesis, Glc-1P => dTDP-L-Rha (module M00793, complete in this genome):
1. D-Glucose 1-phosphate => dTDP-glucose. dTTP + D-Glucose 1-phosphate <=> Diphosphate + dTDP-glucose (R02328, EC 2.7.7.24). Catalysed by glucose-1-phosphate thymidylyltransferase: rfbA (FCL38_28240).
2. dTDP-glucose => dTDP-4-oxo-6-deoxy-D-glucose. dTDP-glucose <=> dTDP-4-oxo-6-deoxy-D-glucose + H2O (R06513, EC 4.2.1.46). Catalysed by dTDP-glucose 4,6-dehydratase: rfbB (FCL38_28245).
3. dTDP-4-oxo-6-deoxy-D-glucose <=> dTDP-4-dehydro-beta-L-rhamnose (R06514, EC 5.1.3.13). Catalysed by dTDP-4-dehydrorhamnose 3,5-epimerase: rfbC (FCL38_28235).
4. dTDP-4-dehydro-beta-L-rhamnose => dTDP-L-rhamnose. dTDP-L-rhamnose + NADP+ <=> dTDP-4-dehydro-beta-L-rhamnose + NADPH + H+ (R02777, EC 1.1.1.133). Catalysed by dTDP-4-dehydrorhamnose reductase: rfbD (FCL38_28230).

Other genes on the map:
  FCL38_03775: glycosyl hydrolase family protein
  FCL38_23960: NAD-dependent epimerase/dehydratase family protein

Modules complete in this genome:
  dTDP-L-Rha biosynthesis, Glc-1P => dTDP-L-Rha (M00793)
